Lipoprotein biosynthesis (signal peptide cleavage) in Fictibacillus phosphorivorans

Class: Protein modification. Proteins placed by automatic annotation (unreviewed entries).

Other members. Genes: lspA (ABE65_008265, A0A160IL64), lspA (AWM68_05325, A0A165NF00)
